IMP biosynthesis via salvage pathway in Thioclava atlantica

Class: Purine metabolism. Proteins placed by automatic annotation (unreviewed entries).

Sub-pathway: IMP from hypoxanthine
Step 1 of 1: hypoxanthine phosphoribosyltransferase (EC 2.4.2.8). Genes: DW2_08047 (A0A085TXB8)
  IMP + diphosphate = hypoxanthine + 5-phospho-alpha-D-ribose 1-diphosphate [RHEA:17973]
  GMP + diphosphate = guanine + 5-phospho-alpha-D-ribose 1-diphosphate [RHEA:25424]
